Organism: Martelella mediterranea. Proteins placed by automatic annotation (unreviewed entries).

Member: apolipoprotein N-acyltransferase (EC 2.3.1.269). Genes: lnt (EDC90_100354, A0A4R3NWK5)
  N-terminal S-1,2-diacyl-sn-glyceryl-L-cysteinyl-[lipoprotein] + a glycerophospholipid = N-acyl-S-1,2-diacyl-sn-glyceryl-L-cysteinyl-[lipoprotein] + a 2-acyl-sn-glycero-3-phospholipid + H(+) [RHEA:48228]

Pathway: lipoprotein biosynthesis (N-acyl transfer) (protein modification) in Martelella mediterranea.
